KDO(2)-lipid A biosynthesis in Idiomarina xiamenensis 10-D-4

Class: Glycolipid biosynthesis. Proteins placed by automatic annotation (unreviewed entries).

Sub-pathway: KDO(2)-lipid A from CMP-3-deoxy-D-manno-octulosonate and lipid IV(A)
Step 3 of 4: Kdo2-lipid IVA acyltransferase (EC 2.3.1.241). Genes: lpxL (A10D4_07615, K2K7S7)
  an alpha-Kdo-(2->4)-alpha-Kdo-(2->6)-lipid IVA + a fatty acyl-[ACP] = an alpha-Kdo-(2->4)-alpha-Kdo-(2->6)-(acyl)-lipid IVA + holo-[ACP] [RHEA:69396]

Not placed at a step:
Other members. Genes: acpP (A10D4_01877, K2JU27), acpP (A10D4_08327, K2K6W7)
